Organism: Citrus clementina
Source: MapMan bin assignment (PLAZA 5.0)

Genes assigned to this bin (3):
- LOC18050289 (rho GDP-dissociation inhibitor 1)
- LOC18050985 (rho GDP-dissociation inhibitor 1)
- LOC18051366 (rho GDP-dissociation inhibitor 1)

MapMan bin: Multi-process regulation > Rop-GTPase regulatory system > guanine nucleotide dissociation inhibitor (RopGDI)
Identifier: 27.4.4
Parent bin: Multi-process regulation > Rop-GTPase regulatory system
